Carbohydrate-active enzymes of one genome, by CAZy family (locus or protein name [GenBank protein]).
Glycoside Hydrolases (GH) in 33 proteins; GlycosylTransferases (GT) in 53 proteins; Polysaccharide Lyases (PL) in 2 proteins; Carbohydrate Esterases (CE) in 4 proteins; Auxiliary Activitys (AA) in 2 proteins; Carbohydrate-Binding Modules (CBM) in 9 proteins

GH3
  ACH45O_06915 (BglX) [XJV06209.1]
  ACH45O_09955 (NagZ) [XJV07844.1]
GH13
  ACH45O_14220 [XJV07585.1]
  ACH45O_24220 (TreC) [XJV03706.1]
  ACH45O_14225 (TreS) [XJV07586.1]
  ACH45O_14260 [XJV07593.1]
GH15
  ACH45O_20365 [XJV02984.1]
GH16
  ACH45O_19850 [XJV02886.1]
GH17
  ACH45O_08675 [XJV06545.1]
GH17+GT2
  ACH45O_05830 [XJV06005.1]
GH18
  ACH45O_16500 [XJV02260.1]
GH18+CBM12
  ACH45O_10360 [XJV06852.1]
GH19
  ACH45O_06255 [XJV06086.1]
GH23
  ACH45O_05400 (MltF) [XJV05919.1]
  ACH45O_21345 [XJV03164.1]
  ACH45O_09890 [XJV06775.1]
GH23+CBM50+CBM50
  ACH45O_13610 [XJV07468.1]
GH39
  ACH45O_25955 [XJV04029.1]
GH50
  ACH45O_06515 [XJV06134.1]
GH68
  ACH45O_24535 [XJV03766.1]
GH73
  ACH45O_08160 (FlgJ) [XJV06445.1]
GH77
  ACH45O_14265 (MalQ) [XJV07594.1]
GH102
  ACH45O_28340 [XJV04486.1]
GH103
  ACH45O_26710 (MltB) [XJV04173.1]
  ACH45O_26675 [XJV04166.1]
GH186
  ACH45O_05595 [XJV05958.1]
  ACH45O_02190 [XJV05320.1]
GHnc
  ACH45O_14910 [XJV07874.1]
  ACH45O_18545 [XJV02641.1]
GT2
  ACH45O_14860 [XJV07709.1]
  ACH45O_02195 (MdoH) [XJV05321.1]
  ACH45O_15090 (ArnC) [XJV07752.1]
  ACH45O_02500 [XJV05378.1]
  ACH45O_25935 [XJV07949.1]
  ACH45O_06605 [XJV06151.1]
  ACH45O_00910 (PgaC) [XJV05079.1]
  ACH45O_14855 [XJV07708.1]
  ACH45O_19835 [XJV02883.1]
  ACH45O_05190 (Alg8) [XJV05877.1]
  ACH45O_06550 [XJV06141.1]
  ACH45O_24085 [XJV03679.1]
GT2+GT2
  ACH45O_08175 [XJV06448.1]
  ACH45O_08215 [XJV06455.1]
GT4
  ACH45O_04810 [XJV05803.1]
  ACH45O_25960 [XJV04030.1]
  ACH45O_25965 [XJV04031.1]
  ACH45O_14870 [XJV07711.1]
  ACH45O_30340 [XJV04867.1]
  ACH45O_19825 [XJV02881.1]
  ACH45O_02645 [XJV05405.1]
  ACH45O_19820 [XJV02880.1]
  ACH45O_02700 [XJV05416.1]
  ACH45O_06545 [XJV06140.1]
  ACH45O_25950 [XJV04028.1]
  ACH45O_30365 [XJV04872.1]
  ACH45O_30360 [XJV04871.1]
  ACH45O_30335 [XJV04866.1]
  ACH45O_23475 [XJV03562.1]
  ACH45O_02675 [XJV05411.1]
GT5
  ACH45O_14275 (GlgA) [XJV07596.1]
GT9
  ACH45O_02640 (WaaC) [XJV05404.1]
  ACH45O_02635 (WaaF) [XJV05403.1]
GT19
  ACH45O_05945 (LpxB) [XJV06027.1]
GT26
  ACH45O_19815 [XJV02879.1]
GT28
  ACH45O_24770 (MurG) [XJV03812.1]
GT30
  ACH45O_02760 (WaaA) [XJV05426.1]
GT35
  ACH45O_02070 [XJV05299.1]
GT51
  ACH45O_03460 (PbpC) [XJV07809.1]
  ACH45O_02350 [XJV07800.1]
  ACH45O_25740 (MrcB) [XJV03988.1]
  ACH45O_28655 (MtgA) [XJV04548.1]
GT73
  ACH45O_27750 [XJV04370.1]
GT83
  ACH45O_15075 (ArnT) [XJV07750.1]
GT104
  ACH45O_21230 (EarP) [XJV07917.1]
GT119
  ACH45O_26715 (RodA) [XJV07951.1]
  ACH45O_24775 (FtsW) [XJV03813.1]
GT121
  ACH45O_14865 [XJV07710.1]
  ACH45O_02710 [XJV05417.1]
GTnc
  ACH45O_06615 [XJV06153.1]
  ACH45O_02690 [XJV05414.1]
  ACH45O_16630 [XJV02286.1]
PL5
  ACH45O_05160 [XJV05872.1]
PL7
  ACH45O_28280 [XJV04474.1]
CE4
  ACH45O_21775 (PuuE) [XJV03245.1]
CE4+GH153
  ACH45O_00905 (PgaB) [XJV05078.1]
CE9
  ACH45O_05430 (NagA) [XJV05925.1]
CE11
  ACH45O_24740 (LpxC) [XJV03806.1]
AA10
  ACH45O_10355 [XJV06851.1]
  ACH45O_16505 [XJV02261.1]
CBM48+GH13
  ACH45O_14230 (GlgB) [XJV07587.1]
  ACH45O_14270 (TreZ) [XJV07595.1]
  ACH45O_14250 (GlgX) [XJV07591.1]
CBM50
  ACH45O_00110 [XJV04928.1]
  ACH45O_02895 [XJV05451.1]
  ACH45O_06030 [XJV06042.1]
  ACH45O_01565 (LysM) [XJV05203.1]

The entry described above is Pseudomonas chlororaphis ZL3.